Organism: Martinezella multihospitum. Proteins placed by automatic annotation (unreviewed entries).

Member: cytochrome-c oxidase (EC 7.1.1.9). Genes: GA0061103_2804 (A0A1C3UXS2)
  4 Fe(II)-[cytochrome c] + O2 + 8 H(+)(in) = 4 Fe(III)-[cytochrome c] + 2 H2O + 4 H(+)(out) [RHEA:11436]

Pathway: oxidative phosphorylation (energy metabolism) in Martinezella multihospitum.
